Pathway: Fructose and mannose metabolism - Tessaracoccus lacteus
KEGG pathway tls00051
Organism: Tessaracoccus lacteus (Prokaryotes > Bacteria > Actinomycetota > Tessaracoccus)
Genes are placed on KEGG's reference pathway by orthology. The organism may not use every step.
Only part of this genome's gene assignments is listed here.
Class: Metabolism > Carbohydrate metabolism

Reactions
  D-Fructose 6-phosphate <=> D-Mannose 6-phosphate. D-Mannose 6-phosphate <=> D-Fructose 6-phosphate (R00772, EC 5.3.1.8). Catalysed by mannose-6-phosphate isomerase: manA (QH948_11720), manA (QH948_12930), manA (QH948_13340).
  GDP-mannose => GDP-4-dehydro-6-deoxy-D-mannose. GDP-mannose <=> GDP-4-dehydro-6-deoxy-D-mannose + H2O (R00888, EC 4.2.1.47). Catalysed by GDPmannose 4,6-dehydratase: gmd (QH948_11355).
  D-Fructose => D-Fructose 6-phosphate. ATP + D-Fructose <=> ADP + D-Fructose 6-phosphate (R00760, EC 2.7.1.4). Catalysed by fructokinase: QH948_05565.
  D-Fructose 6-phosphate => D-Fructose 1,6-bisphosphate. ATP + D-Fructose 6-phosphate <=> ADP + D-Fructose 1,6-bisphosphate (R00756, EC 2.7.1.11). Catalysed by ATP-dependent phosphofructokinase / diphosphate-dependent phosphofructokinase: QH948_01840.
  D-Fructose 6-phosphate <=> D-Fructose 1,6-bisphosphate. Diphosphate + D-Fructose 6-phosphate <=> Orthophosphate + D-Fructose 1,6-bisphosphate (R00764, EC 2.7.1.90). Catalysed by diphosphate-dependent phosphofructokinase: QH948_06635; ATP-dependent phosphofructokinase / diphosphate-dependent phosphofructokinase: QH948_01840.
  D-Fructose 1,6-bisphosphate <=> D-Glyceraldehyde 3-phosphate. D-Fructose 1,6-bisphosphate <=> Glycerone phosphate + D-Glyceraldehyde 3-phosphate (R01068, EC 4.1.2.13). Catalysed by fructose-bisphosphate aldolase, class II: fbaA (QH948_12040).
  D-Glyceraldehyde 3-phosphate <=> Glycerone phosphate (R01015, EC 5.3.1.1). Catalysed by triosephosphate isomerase (TIM): tpiA (QH948_04840).
  D-Fructose 1-phosphate <=> Glycerone phosphate + D-Glyceraldehyde (R02568, EC 4.1.2.13). Catalysed by fructose-bisphosphate aldolase, class II: fbaA.
  L-Rhamnose <=> L-Rhamnulose (R02437, EC 5.3.1.14). Catalysed by L-rhamnose isomerase / sugar isomerase: rhaI (QH948_13930).
  L-Rhamnulose => L-Rhamnulose 1-phosphate. ATP + L-Rhamnulose <=> ADP + L-Rhamnulose 1-phosphate (R03014, EC 2.7.1.5). Catalysed by rhamnulokinase: QH948_13935.
  alpha-D-Glucose <=> D-Fructose (R00878, EC 5.3.1.5). Catalysed by xylose isomerase: xylA (QH948_00665).
  L-Fucose <=> L-Fuculose (R03163, EC 5.3.1.25, 5.3.1.3). Catalysed by L-fucose/D-arabinose isomerase: QH948_12000.
  D-Allose 6-phosphate <=> D-Allulose 6-phosphate (R09030, EC 5.3.1.6). Catalysed by ribose 5-phosphate isomerase B: rpiB (QH948_07415).

Modules complete in this genome
  GDP-Man biosynthesis, Fru-6P => GDP-Man (M01000)
